One subsystem of EMBL GEMs Psychroserpens jangbogonensis PAMC 27130, a genome-scale metabolic model of Psychroserpens jangbogonensis PAMC 27130: 5 reactions and 2 genes.
The model file names no subsystems; reactions are grouped by the subsystem or pathway that their identifiers have in BiGG, VMH, KEGG or MetaCyc, so a group may be only a fragment of its pathway.

reaction | equation | compartment | EC | gene rule | PMID
4 hydroxyphenylacetate 3 monooxygenase nadh | H+ + Nicotinamide adenine dinucleotide - reduced + O2 + 4-Hydroxyphenylacetate => H2O + Nicotinamide adenine dinucleotide + 3-4-Dihydroxyphenylacetate | cytosol | 1.14.14.9 | - | -
3 4 dihydroxyphenylacetate 2 3 dioxygenase | O2 + 3-4-Dihydroxyphenylacetate => H+ + 2-Hydroxy-5-carboxymethylmuconate-Semialdehyde | cytosol | 1.13.11.15 | - | -
4 carboxy 2 hydroxymuconate 6 semialdehyde dehydrogenase | H2O + Nicotinamide adenine dinucleotide + 2-Hydroxy-5-carboxymethylmuconate-Semialdehyde => 2 H+ + Nicotinamide adenine dinucleotide - reduced + 5-Carboxymethyl-2-hydroxymuconate | cytosol | 1.2.1.60 | WP_033960994.1 | -
5 carboxymethyl 2 hydroxymuconate delta isomerase | 5-Carboxymethyl-2-hydroxymuconate => 5-Carboxy-2-oxohept-3-enedioate | cytosol | 5.3.3.10 | - | -
5 carboxy 2 oxohept 3 enedioate decarboxylation | H+ + 5-Carboxy-2-oxohept-3-enedioate => CO2 + 2-Hydroxyhepta-2-4-dienedioate | cytosol | - | WP_033959170.1 | -

Genes: WP_033960994.1, WP_033959170.1

Subsystem: 4 hydroxyphenylacetate catabolism